Organism: Candidatus Izimaplasma bacterium HR1, genome GCA_000755705.1 (Mycoplasmota); 2 of 4 orthologous groups of one pathway present.

- SerA, Phosphoglycerate dehydrogenase (COG0111; EC 1.1.1.95): KQ51_00772 (AIO18652.1, 305 aa), KQ51_01036 (AIO18915.1, 303 aa), KQ51_01357 (AIO19234.1, 307 aa)
- GlyA, Glycine/serine hydroxymethyltransferase (COG0112; EC 2.1.2.1): KQ51_00418 (AIO18306.1, 413 aa)
Not found in this genome: SerC (COG1932), SerB (COG0560)

Pathway or system: Serine biosynthesis.
